A KEGG organism pathway
Organism: Plantactinospora sp. BB1 (Prokaryotes > Bacteria > Actinomycetota > Plantactinospora)
Genes are placed on KEGG's reference pathway by orthology. The organism may not use every step.

## Reaction sequence 1
1) Phosphatidate => CDP-diacylglycerol. CTP + Phosphatidate <=> Diphosphate + CDP-diacylglycerol (R01799, EC 2.7.7.41). Catalysed by phosphatidate cytidylyltransferase: C6W10_14130.
2) CDP-diacylglycerol => Phosphatidylserine. CDP-diacylglycerol + L-Serine <=> CMP + Phosphatidylserine (R01800, EC 2.7.8.8). Catalysed by CDP-diacylglycerol---serine O-phosphatidyltransferase: C6W10_24060.
3) Phosphatidylserine => Phosphatidylethanolamine. Phosphatidylserine <=> Phosphatidylethanolamine + CO2 (R02055, EC 4.1.1.65). Catalysed by phosphatidylserine decarboxylase: C6W10_24055.

## Further reactions
- 1,2-Diacyl-sn-glycerol => Phosphatidate. ATP + 1,2-Diacyl-sn-glycerol <=> ADP + Phosphatidate (R02240, EC 2.7.1.107). Catalysed by diacylglycerol kinase (ATP): C6W10_18400, C6W10_21060.
- sn-Glycero-3-phosphocholine => sn-Glycerol 3-phosphate + Choline. sn-Glycero-3-phosphocholine + H2O <=> Choline + sn-Glycerol 3-phosphate (R01030, EC 3.1.4.46). Catalysed by glycerophosphoryl diester phosphodiesterase: C6W10_00135, C6W10_03805, C6W10_15490, C6W10_30600.
- sn-Glycerol 3-phosphate <=> Glycerone phosphate. sn-Glycerol 3-phosphate + NAD+ <=> Glycerone phosphate + NADH + H+ (R00842, EC 1.1.1.94). Catalysed by glycerol-3-phosphate dehydrogenase (NAD(P)+): C6W10_13655, C6W10_18210.
- 1-Acyl-sn-glycerol 3-phosphate => Phosphatidate. Phosphatidate + CoA <=> 1-Acyl-sn-glycerol 3-phosphate + Acyl-CoA (R02241, EC 2.3.1.51). Catalysed by 1-acyl-sn-glycerol-3-phosphate acyltransferase: C6W10_26595, C6W10_26680, C6W10_35250.
- Glycerone phosphate => sn-Glycerol 1-phosphate. sn-Glycerol 1-phosphate + NAD+ <=> Glycerone phosphate + NADH + H+ (R05679, EC 1.1.1.261). Catalysed by glycerol-1-phosphate dehydrogenase [NAD(P)+]: C6W10_34110.
- 3-(O-Geranylgeranyl)-sn-glycerol 1-phosphate => 2,3-Bis-(O-geranylgeranyl)-sn-glycerol 1-phosphate. Geranylgeranyl diphosphate + 3-(O-Geranylgeranyl)-sn-glycerol 1-phosphate <=> Diphosphate + 2,3-Bis-(O-geranylgeranyl)-sn-glycerol 1-phosphate (R04520, EC 2.5.1.42). Catalysed by geranylgeranylglycerol-phosphate geranylgeranyltransferase: C6W10_21275.
- Glycerone phosphate => sn-Glycerol 1-phosphate. sn-Glycerol 1-phosphate + NADP+ <=> Glycerone phosphate + NADPH + H+ (R05680, EC 1.1.1.261). Catalysed by glycerol-1-phosphate dehydrogenase [NAD(P)+]: C6W10_34110.
- sn-Glycerol 3-phosphate <=> Glycerone phosphate. sn-Glycerol 3-phosphate + NADP+ <=> Glycerone phosphate + NADPH + H+ (R00844, EC 1.1.1.94). Catalysed by glycerol-3-phosphate dehydrogenase (NAD(P)+): C6W10_13655, C6W10_18210.
- sn-Glycerol 3-phosphate <=> Glycerone phosphate. sn-Glycerol 3-phosphate + FAD <=> Glycerone phosphate + FADH2 (R00848, EC 1.1.5.3). Catalysed by glycerol-3-phosphate dehydrogenase: C6W10_08180.
- sn-Glycero-3-phosphoethanolamine => Ethanolamine + sn-Glycerol 3-phosphate. sn-Glycero-3-phosphoethanolamine + H2O <=> Ethanolamine + sn-Glycerol 3-phosphate (R01470, EC 3.1.4.46). Catalysed by glycerophosphoryl diester phosphodiesterase: C6W10_00135, C6W10_03805, C6W10_15490, C6W10_30600.
- CDP-diacylglycerol => Phosphatidylglycerophosphate. CDP-diacylglycerol + sn-Glycerol 3-phosphate <=> CMP + Phosphatidylglycerophosphate (R01801, EC 2.7.8.5). Catalysed by CDP-diacylglycerol---glycerol-3-phosphate 3-phosphatidyltransferase: pgsA (C6W10_14665).
- CDP-diacylglycerol + Phosphatidylglycerol => Cardiolipin. Phosphatidylglycerol + CDP-diacylglycerol <=> Cardiolipin + CMP (R02030, EC 2.7.8.41). Catalysed by cardiolipin synthase (CMP-forming): C6W10_00400.

This pathway is Glycerophospholipid metabolism - Plantactinospora sp. BB1.
KEGG pathway plat00564
Class: Metabolism > Lipid metabolism

## Modules complete in this genome
- Phosphatidylethanolamine (PE) biosynthesis, PA => PS => PE (M00093)
